# Naphthalene degradation - Legionella pneumophila Corby
KEGG pathway lpc00626
Organism: Legionella pneumophila Corby (Prokaryotes > Bacteria > other Gammaproteobacteria > Legionella)
Projected from a reference pathway through KEGG orthologs, so not all of it need apply to this organism.
Class: Metabolism > Xenobiotics biodegradation and metabolism

## Reactions
* 1-Hydroxymethylnaphthalene => 1-Naphthaldehyde. 1-Hydroxymethylnaphthalene + NAD+ <=> 1-Naphthaldehyde + NADH + H+ (R06917, EC 1.1.1.1). Catalysed by alcohol dehydrogenase, propanol-preferring: adhT (LPC_1984).
* (2-Naphthyl)methanol => 2-Naphthaldehyde. (2-Naphthyl)methanol + NAD+ <=> 2-Naphthaldehyde + NADH + H+ (R06927, EC 1.1.1.1). Catalysed by alcohol dehydrogenase, propanol-preferring: adhT.
